L-valine biosynthesis in Desulfoglaeba alkanexedens ALDC

Class: Amino-acid biosynthesis. Proteins placed by automatic annotation (unreviewed entries).

Sub-pathway: L-valine from pyruvate
Step 1 of 4: acetolactate synthase (EC 2.2.1.6). Genes: ilvB (FDQ92_02920, A0A4P8L390), ilvN (FDQ92_02915, A0A4V1ERD2)
  2 pyruvate + H(+) = (2S)-2-acetolactate + CO2 [RHEA:25249]
Step 2 of 4: ketol-acid reductoisomerase (NADP(+)) (EC 1.1.1.86); ketol-acid reductoisomerase [NAD(P)(+)] (EC 1.1.1.383). Genes: ilvC (FDQ92_02910, A0A4P8L0I7)
  (2R)-2,3-dihydroxy-3-methylbutanoate + NADP(+) = (2S)-2-acetolactate + NADPH + H(+) [RHEA:22068]
  (2R,3R)-2,3-dihydroxy-3-methylpentanoate + NADP(+) = (S)-2-ethyl-2-hydroxy-3-oxobutanoate + NADPH + H(+) [RHEA:13493]
Step 3 of 4: dihydroxy-acid dehydratase (EC 4.2.1.9). Genes: ilvD (FDQ92_03240, A0A4P8L0W6)
  (2R,3R)-2,3-dihydroxy-3-methylpentanoate = (S)-3-methyl-2-oxopentanoate + H2O [RHEA:27694]
  (2R)-2,3-dihydroxy-3-methylbutanoate = 3-methyl-2-oxobutanoate + H2O [RHEA:24809]
Step 4 of 4: branched-chain-amino-acid transaminase (EC 2.6.1.42). Genes: FDQ92_09855 (A0A4P8L3B3)
  L-isoleucine + 2-oxoglutarate = (S)-3-methyl-2-oxopentanoate + L-glutamate [RHEA:24801]
  L-leucine + 2-oxoglutarate = 4-methyl-2-oxopentanoate + L-glutamate [RHEA:18321]
  L-valine + 2-oxoglutarate = 3-methyl-2-oxobutanoate + L-glutamate [RHEA:24813]
